Galactose metabolism - Terribacillus sp. DMT04
KEGG pathway taid00052
Organism: Terribacillus sp. DMT04 (Prokaryotes > Bacteria > Bacilli > Terribacillus)
Genes are placed on KEGG's reference pathway by orthology. The organism may not use every step.
Class: Metabolism > Carbohydrate metabolism

## Galactose degradation, Leloir pathway, galactose => alpha-D-glucose-1P (module M00632, complete in this genome)
Step 1: D-Galactose <=> alpha-D-Galactose (R10619, EC 5.1.3.3). Catalysed by aldose 1-epimerase: KS242_15765.
Step 2: alpha-D-Galactose => alpha-D-Galactose 1-phosphate. ATP + alpha-D-Galactose <=> ADP + alpha-D-Galactose 1-phosphate (R01092, EC 2.7.1.6). Catalysed by galactokinase: KS242_15755.
Step 3: alpha-D-Galactose 1-phosphate + UDP-glucose <=> UDP-alpha-D-galactose + D-Glucose 1-phosphate. UDP-glucose + alpha-D-Galactose 1-phosphate <=> D-Glucose 1-phosphate + UDP-alpha-D-galactose (R00955, EC 2.7.7.12). Catalysed by UDPglucose--hexose-1-phosphate uridylyltransferase: galT (KS242_15760).
Step 4: UDP-alpha-D-galactose <=> UDP-glucose. UDP-glucose <=> UDP-alpha-D-galactose (R00291, EC 5.1.3.2). Catalysed by UDP-glucose 4-epimerase: galE (KS242_13965).

## Further reactions
  D-Tagatose 6-phosphate <=> D-Tagatose 1,6-bisphosphate. D-Tagatose 6-phosphate + ATP <=> D-Tagatose 1,6-bisphosphate + ADP (R03236, EC 2.7.1.11). Catalysed by 6-phosphofructokinase 1: pfkA (KS242_11750), pfkA (KS242_13505).
  D-Tagatose 6-phosphate <=> D-Tagatose 1,6-bisphosphate. CTP + D-Tagatose 6-phosphate <=> CDP + D-Tagatose 1,6-bisphosphate (R03237, EC 2.7.1.11). Catalysed by 6-phosphofructokinase 1: pfkA.
  D-Tagatose 6-phosphate <=> D-Tagatose 1,6-bisphosphate. UTP + D-Tagatose 6-phosphate <=> UDP + D-Tagatose 1,6-bisphosphate (R03238, EC 2.7.1.11). Catalysed by 6-phosphofructokinase 1: pfkA.
  D-Tagatose 6-phosphate <=> D-Tagatose 1,6-bisphosphate. ITP + D-Tagatose 6-phosphate <=> IDP + D-Tagatose 1,6-bisphosphate (R03239, EC 2.7.1.11). Catalysed by 6-phosphofructokinase 1: pfkA.
  Lactose => alpha-D-Glucose + D-Galactose. Lactose + H2O <=> alpha-D-Glucose + D-Galactose (R01678, EC 3.2.1.23). Catalysed by beta-galactosidase: KS242_06600.
  alpha-D-Glucose <=> alpha-D-Glucose 6-phosphate. ATP + alpha-D-Glucose <=> ADP + alpha-D-Glucose 6-phosphate (R01786, EC 2.7.1.2). Catalysed by glucokinase: KS242_10275.
  Galactan => D-Galactose. Galactan + H2O <=> D-Galactose + Galactan (R01105, EC 3.2.1.23). Catalysed by beta-galactosidase: KS242_06600; beta-galactosidase: KS242_15750.
  alpha-D-Galactosyl-(1->3)-1D-myo-inositol <=> D-Galactose + myo-Inositol. alpha-D-Galactosyl-(1->3)-1D-myo-inositol + H2O <=> myo-Inositol + D-Galactose (R01194, EC 3.2.1.22). Catalysed by alpha-galactosidase: KS242_15845.
  Raffinose => Sucrose. Raffinose + H2O <=> D-Galactose + Sucrose (R01103, EC 3.2.1.22). Catalysed by alpha-galactosidase: KS242_15845.
  Sucrose => D-Glucose + D-Fructose. Sucrose + H2O <=> D-Fructose + D-Glucose (R00801, EC 3.2.1.10). Catalysed by oligo-1,6-glucosidase: KS242_16550.
  Melibiose => D-Galactose + D-Glucose. Melibiose + H2O <=> D-Galactose + D-Glucose (R01101, EC 3.2.1.22). Catalysed by alpha-galactosidase: KS242_15845.
  Stachyose => D-Galactose + Raffinose. Stachyose + H2O <=> Raffinose + D-Galactose (R03634, EC 3.2.1.22). Catalysed by alpha-galactosidase: KS242_15845.
  D-Gal alpha 1->6D-Gal alpha 1->6D-Glucose => Melibiose + D-Galactose. D-Gal alpha 1->6D-Gal alpha 1->6D-Glucose + H2O <=> D-Galactose + Melibiose (R05549, EC 3.2.1.22). Catalysed by alpha-galactosidase: KS242_15845.
  D-Glucose 1-phosphate <=> UDP-glucose. UTP + D-Glucose 1-phosphate <=> Diphosphate + UDP-glucose (R00289, EC 2.7.7.9). Catalysed by UTP--glucose-1-phosphate uridylyltransferase: galU (KS242_13900).
  D-Glucose 1-phosphate <=> alpha-D-Glucose 6-phosphate (R00959, EC 5.4.2.2). Catalysed by phosphoglucomutase: KS242_14600.
  3-beta-D-Galactosyl-sn-glycerol <=> Glycerol + D-Galactose. 3-beta-D-Galactosyl-sn-glycerol + H2O <=> D-Galactose + Glycerol (R01104, EC 3.2.1.22). Catalysed by alpha-galactosidase: KS242_15845.
  Epimelibiose <=> D-Mannose + D-Galactose. Epimelibiose + H2O <=> D-Mannose + D-Galactose (R01329, EC 3.2.1.22). Catalysed by alpha-galactosidase: KS242_15845.
  Melibiitol <=> D-Sorbitol + D-Galactose. Melibiitol + H2O <=> D-Sorbitol + D-Galactose (R02926, EC 3.2.1.22). Catalysed by alpha-galactosidase: KS242_15845.

## Compounds on the reference map, across all species
UDP-glucose; D-Glucose; UDP-alpha-D-galactose; D-Fructose 6-phosphate; Sucrose; D-Fructose; D-Glucose 1-phosphate; Glycerone phosphate; Glycerol; D-Glyceraldehyde 3-phosphate; D-Galactose; myo-Inositol; D-Mannose; Lactose; alpha-D-Glucose; alpha-D-Galactose 1-phosphate; Raffinose; D-Glyceraldehyde; alpha-D-Glucose 6-phosphate; D-Sorbitol; D-Tagatose; D-Galactonate; alpha-D-Galactose; D-Tagatose 6-phosphate; D-Galactose 6-phosphate; N-Acetyl-D-galactosamine; 2-Dehydro-3-deoxy-D-galactonate; alpha-D-Galactosyl-(1->3)-1D-myo-inositol; 2-Dehydro-3-deoxy-6-phospho-D-galactonate; Stachyose; Galactitol; D-Galactosamine; D-Galactono-1,5-lactone; D-Galactono-1,4-lactone; UDP-alpha-D-galactofuranose; D-Tagatose 1,6-bisphosphate; Lactose 6'-phosphate; Melibiitol; Epimelibiose; 3-beta-D-Galactosyl-sn-glycerol; Melibiose; D-Gal alpha 1->6D-Gal alpha 1->6D-Glucose; Galactan; Galactitol 1-phosphate; N-Acetyl-D-galactosamine 6-phosphate; D-Galactosamine 6-phosphate

## Modules complete in this genome
  Galactose degradation, Leloir pathway, galactose => alpha-D-glucose-1P (M00632)
  UDP-Gal biosynthesis, Gal => UDP-Gal (M00554)

## Related pathways
  Glycolysis / Gluconeogenesis; Pentose phosphate pathway; Pentose and glucuronate interconversions; Fructose and mannose metabolism; Amino sugar and nucleotide sugar metabolism
